Primary bile acid biosynthesis in Evtepia gabavorus (metagenomic species pangenome msp_0509)
Subsystem of Gut microbiome atlas model msp_0509, a genome-scale metabolic model of Evtepia gabavorus (metagenomic species pangenome msp_0509). It holds 9 reactions.
The model file names no subsystems; reactions are grouped by the subsystem or pathway that their identifiers have in BiGG, VMH, KEGG or MetaCyc, so a group may be only a fragment of its pathway.

1. Taurocholate amidohydrolase, EC 3.5.1.24
   H2O + Taurocholate ⇌ Taurine + Cholate  (cytosol)

2. chenodeoxycholoyltaurine amidohydrolase, EC 3.5.1.24, 3.5.1.74
   H2O + Taurochenodeoxycholate ⇌ Taurine + Chenodiol  (cytosol)

3. Glycochenodeoxycholate amidohydrolase, EC 3.5.1.24
   H2O + Glycochenodeoxycholate ⇌ Glycine + Chenodiol  (cytosol)

4. Glycocholate amidohydrolase, EC 3.5.1.24
   H2O + Glycocholate ⇌ Glycine + Cholate  (cytosol)

5. rxn03286, EC 4.2.1.-
   H2O + 3alpha,7alpha-Dihydroxy-5beta-cholest-24-enoyl-CoA ⇌ 3alpha,7alpha,24-Trihydroxy-5beta-cholestanoyl-CoA  (cytosol)

6. rxn03287, EC 1.1.1.-
   NADH + H+ + 3alpha,7alpha-Dihydroxy-5beta-24-oxocholestanoyl-CoA → NAD + 3alpha,7alpha,24-Trihydroxy-5beta-cholestanoyl-CoA  (cytosol)

7. rxn03289, EC 1.1.1.-
   NADH + H+ + 3alpha,7alpha,12alpha-Trihydroxy-5beta-24-oxocholestanoyl-CoA → NAD + 3alpha,7alpha,12alpha,24-Tetrahydroxy-5beta-cholestanoyl-CoA  (cytosol)

8. (24R,25R)-3alpha,7alpha,12alpha,24-tetrahydroxy-5beta-cholestanoyl-, EC 4.2.1.107, 4.2.1.-
   3alpha,7alpha,12alpha,24-Tetrahydroxy-5beta-cholestanoyl-CoA ⇌ H2O + 3alpha,7alpha,12alpha-Trihydroxy-5beta-cholest-24-enoyl-CoA  (cytosol)

9. 3alpha,7alpha-dihydroxy-5beta-cholestanate,NADPH:oxygenoxidoreductase (26-hydroxylating), EC 1.14.13.15
   NADPH + O2 + H+ + 3alpha,7alpha-Dihydroxy-5beta-cholestan-26-al ⇌ H2O + NADP + 3alpha,7alpha-Dihydroxy-5beta-cholestanate  (cytosol)